starch biosynthesis

Organism: Elaeis guineensis
Source: OilpalmCyc enzyme list, placed on PMN pathways by enzyme name (computationally predicted pathway/genome database)

Steps:
1. β-D-fructofuranose 6-phosphate <=> α-D-glucose 6-phosphate (EC 5.3.1.9; PGLUCISOM-RXN)
   enzyme: glucose-6-phosphate isomerase, encoded by p5.00_sc03526_p0001, p5.00_sc00049_p0154, p5.00_sc00114_p0015, p5.00_sc00014_p0049, p5.00_sc00029_p0018
2. D-glucopyranose 6-phosphate <=> α-D-glucopyranose 1-phosphate (EC 5.4.2.2; PHOSPHOGLUCMUT-RXN)
   enzyme: phosphoglucomutase, encoded by p5.00_sc00129_p0026, p5.00_sc00058_p0072, p5.00_sc00205_p0025, p5.00_sc00001_p0653, p5.00_sc00001_p0816, p5.00_sc00339_p0001, p5.00_sc00339_p0002, p5.00_sc00002_p0495, p5.00_sc01902_p0001
3. H+ + α-D-glucopyranose 1-phosphate + ATP => ADP-α-D-glucose + diphosphate (EC 2.7.7.27; GLUC1PADENYLTRANS-RXN)
   enzyme: glucose-1-phosphate adenylyltransferase, encoded by p5.00_sc10651_p0001, p5.00_sc00148_p0052, p5.00_sc00060_p0032, p5.00_sc00008_p0294, p5.00_sc00008_p0295, p5.00_sc00010_p0001, p5.00_sc00167_p0037, p5.00_sc00068_p0013, p5.00_sc00019_p0009, p5.00_sc00417_p0001, p5.00_sc00417_p0002
4. ADP-α-D-glucose + a (1→4)-α-D-glucan => ADP + a (1→4)-α-D-glucan (EC 2.4.1.21; GLYCOGENSYN-RXN)
   enzyme: glycogen synthase, encoded by p5.00_sc00060_p0088, p5.00_sc00008_p0306, p5.00_sc00170_p0016, p5.00_sc00001_p0488, p5.00_sc02105_p0002
5. a (1→4)-α-D-glucan => a (1,6)-α-D-glucosyl-(1,4)-α-glucan (EC 2.4.1.18; RXN-14371)
   enzyme: 1,4-alpha-glucan branching enzyme, encoded by p5.00_sc00058_p0119, p5.00_sc00012_p0034, p5.00_sc00014_p0164, p5.00_sc00026_p0004
6. n (1,6)-α-D-glucosyl-(1,4)-α-glucan + n H2O => n maltooligosaccharide + n (1,6)-α-D-glucosyl-(1,4)-α-glucan (EC 3.2.1.68; RXN-14380)
   enzyme: Isoamylase, encoded by p5.00_sc00108_p0007, p5.00_sc00068_p0067, p5.00_sc00068_p0068, p5.00_sc00077_p0038
7. n (1,6)-α-D-glucosyl-(1,4)-α-glucan => n amylopectin (RXN-14374; location: chloroplast stroma)
   no enzyme is linked to this step in the database
8. ADP-α-D-glucose + n (1→4)-α-D-glucan => ADP + n α-amylose (EC 2.4.1.242; RXN-14378)
   no enzyme is linked to this step in the database
   follows step 4
9. n α-amylose => n amylopectin (EC 2.4.1.18; RXN-14372)
   no enzyme is linked to this step in the database
10. n amylopectin + α-amylose => n starch (RXN-14373)
   no enzyme is linked to this step in the database
   follows step 8, 7

Genes (38): p5.00_sc03526_p0001, p5.00_sc00049_p0154, p5.00_sc00114_p0015, p5.00_sc00014_p0049, p5.00_sc00029_p0018, p5.00_sc00129_p0026, p5.00_sc00058_p0072, p5.00_sc00205_p0025, p5.00_sc00001_p0653, p5.00_sc00001_p0816, p5.00_sc00339_p0001, p5.00_sc00339_p0002, p5.00_sc00002_p0495, p5.00_sc01902_p0001, p5.00_sc10651_p0001, p5.00_sc00148_p0052, p5.00_sc00060_p0032, p5.00_sc00008_p0294, p5.00_sc00008_p0295, p5.00_sc00010_p0001, p5.00_sc00167_p0037, p5.00_sc00068_p0013, p5.00_sc00019_p0009, p5.00_sc00417_p0001, p5.00_sc00417_p0002, p5.00_sc00060_p0088, p5.00_sc00008_p0306, p5.00_sc00170_p0016, p5.00_sc00001_p0488, p5.00_sc02105_p0002, p5.00_sc00058_p0119, p5.00_sc00012_p0034, p5.00_sc00014_p0164, p5.00_sc00026_p0004, p5.00_sc00108_p0007, p5.00_sc00068_p0067, p5.00_sc00068_p0068, p5.00_sc00077_p0038

Identifier: PWY-622
Pathway class: Glycogen and Starch Biosynthesis
Part of: superpathway of sucrose and starch metabolism I (non-photosynthetic tissue)
Linked pathways: 3-phospho-D-glycerate -> Calvin-Benson-Bassham cycle; β-D-fructofuranose 6-phosphate -> Calvin-Benson-Bassham cycle; starch -> starch degradation II
Expected taxonomic range: Rhodophyta; Cyanobacteriota; Viridiplantae
Evidence in the reference record: experimental
References: PMID 10929100, 18400487, 23393426, 18815382, 11208806, 21185717, 12239416

Summary (from the reference record of this pathway):
General Background Glycogen and starch, megadalton-sized glucose polymers, are the major reservoir of readily available energy and carbon compounds in most living organisms, ranging from archaea, eubacteria and yeasts, up to higher eukaryotes including plants and animals. Only parasites seem to lack enzymes for the metabolism of these compounds [PMID 12175798]. The linkages between the glucose units in glycogen are comprised of approximately 90% α-1,4 linkages, with the remainder being α-1,6 branch glucosyl linkages. The average chain length is about 12 to 14 glucose units. T he structure of starch in higher plants differs from that of glycogen in animals and bacteria in that amylopectin, a major component of starch, has a highly organized structure designated as tandem-cluster structure, in which the structural unit clusters are tandem-linked to form amylopectin molecules. The tandem-cluster structure of amylopectin is considered to be synthesized by concerted reactions catalyzed by three classes of enzymes, i.e. starch synthase, starch branching enzyme and starch debranching enzyme, each of which is composed of multiple isozymes having different contribution to the cluster structure. In contrast, it is generally accepted that glycogen can be synthesized by a single form of glycogen synthase and glycogen branching enzyme in animals and bacteria. Glycogen and starch synthases are classified in two large and distinct famillies: the mammalian and yeast enzymes utilize UDP-α-D-glucose as the glucosyl group donor (see glycogen biosynthesis), while bacterial and plant enzymes prefer ADP-α-D-glucose (see glycogen biosynthesis I (from ADP-D-Glucose) and starch biosynthesis). It has been reported that cyanobacteria synthesize glycogen while red algae produce floridean-starch with structure that is intermediate between starch and glycogen, and that green algae accumulate amylopectin-like polysaccharides. However, some cyanobacteria have distinct α-polyglucans (which were designated as semi-amylopectin), making them a transition point between glycogen and starch biosynthesis [PMID 15695453]. About This Pathway Starch is an α-glucan. Its counter part in animals is glycogen. There are two types of starch: amylose and amylopectin. Amylose contains up to several thousand α-glucosyl units linked almost exclusively in α(1->4) linkage with very few branches of α(1->6) linkage. Amylose accounts for 30% of starch. Amylopectin, on the other hand is a much more branched molecule and contains up to several million glucosyl residues. Amylopectin accounts for 70% of starch. Starch is synthesized in plastids, including chloroplasts in photosynthetic tissues and amyloplasts in non-photosynthetic tissues such as seeds, roots, and tubers. Starch synthesized in chloroplasts of photosynthetic tissues is degraded to hexoses during the dark period. The derived hexoses are exported to the cytosol and used in sucrose synthesis. But the majority of hexoses derived from starch degradation are converted to triose phosphate which is then transported to the cytosol for sucrose synthesis. Sucrose can be readily transported to non-photosynthetic tissues to support plant growth or for starch synthesis in amyloplasts. The starch biosynthesis pathway depicted here includes both chloroplast and amyloplast pathways. The starting point for chloroplast pathway is fructose-6-phosphate, a product of photosynthetic carbon fixation. The starting point for amyloplast pathway is glucose-1-phosphate, a product of sucrose degradation. Studies from potato, pea, and maize indicate that glucose-6-phosphate, in addition to glucose-1-phosphate, can be imported into the amyloplast and can serve as the starting point for starch biosynthesis [PMID 10929100].
